Sulfur relay system - Spirosoma rhododendri
KEGG pathway srho04122
Organism: Spirosoma rhododendri (Prokaryotes > Bacteria > Bacteroidota > Spirosoma)
Projected from a reference pathway through KEGG orthologs, so not all of it need apply to this organism.
Class: Genetic Information Processing > Folding, sorting and degradation

Ubiquitin and ubiquitin-like proteins (Ubls) are signalling messengers that control many cellular functions, such as cell proliferation, apoptosis, and DNA repair. It is suggested that Ub-protein modification evolved from prokaryotic sulfurtransfer systems. Molybdenum cofactor (Moco) and thiamin are sulfur-containing cofactors whose biosynthesis includes a key sulfur transfer step that uses unique sulfur carrier proteins, MoaD and ThiS. Ubiquitin, MoaD, and ThiS are all structurally related proteins whose C-termini are activated through adenylation by homologous E1-like enzymes. s2T biosynthesis may share similar chemistry with Moco and thiamin synthesis. In Saccharomyces cerevisiae, Urm1 and Uba4 function as part of a ubl protein conjugation system, though they have sequence homology to bacterial sulfur-transfer enzymes and the ability to function in sulfur transfer.

[Interactions and regulation (reference wiring, genes placed by orthology)]
  HH216_23640 [moaD] binds moeB.
  HH216_23640 [moaD] activates HH216_23645 [MOCS2B].
  HH216_11995 [iscS]/HH216_18410 [iscS] activates moeB.

[Genes]
  HH216_11995: cysteine desulfurase [K04487; EC 2.8.1.7]
  HH216_18410: cysteine desulfurase [K04487; EC 2.8.1.7]
  mnmA (HH216_17210): tRNA 2-thiouridine(34) synthase MnmA [K00566; EC 2.8.1.13]
  HH216_23645: molybdenum cofactor biosynthesis protein MoaE [K03635; EC 2.8.1.12]
  moaA (HH216_08570): GTP 3',8-cyclase MoaA [K03639; EC 4.1.99.22]
  HH216_23640: MoaD/ThiS family protein [K03636]
  moeB (HH216_00110): molybdopterin-synthase adenylyltransferase MoeB [K21147; EC 2.7.7.80, 2.7.7.-, 2.8.1.11, 2.8.1.-]
  moeB (HH216_17455): molybdopterin-synthase adenylyltransferase MoeB [K21147; EC 2.7.7.80, 2.7.7.-, 2.8.1.11, 2.8.1.-]
  moaC (HH216_12935): cyclic pyranopterin monophosphate synthase MoaC [K03637; EC 4.6.1.17]
  mog (HH216_06685): molybdopterin adenylyltransferase [K03831; EC 2.7.7.75]
  thiS (HH216_17485): sulfur carrier protein ThiS [K03154]
